Respiration in Klebsiella sp 1 1 55
Subsystem of AGORA2 Klebsiella sp 1 1 55, a genome-scale metabolic model of Klebsiella sp 1 1 55, version 2.01. It holds 27 reactions and 14 genes.
Reactions are grouped by the subsystem they have in other AGORA2 strains.

1. ATP synthase (four protons for one ATP), periplasmatic (ATPS4pp)
   ADP [cytoplasm] + 4 H+ [periplasm] + phosphate [cytoplasm] -> ATP [cytoplasm] + H2O [cytoplasm] + 3 H+ [cytoplasm]

2. cytochrome oxidase bd (ubiquinol-8: 2 protons), periplasmatic (CYTBDpp)
   2 H+ [cytoplasm] + 0.5 O2 [cytoplasm] + Ubiquinol-8 [cytoplasm] -> H2O [cytoplasm] + 2 H+ [periplasm] + Ubiquinone-8 [cytoplasm]

3. formate dehydrogenase (quinone-8: 2 protons), periplasmatic (FDH2pp)
   Formate [cytoplasm] + 3 H+ [cytoplasm] + Ubiquinone-8 [cytoplasm] -> CO2 [cytoplasm] + 2 H+ [periplasm] + Ubiquinol-8 [cytoplasm]

4. FMNH2-dependent monooxygenase (FDMO), EC 1.14.14.5
   Reduced FMN + Isethionic acid + O2 -> FMN + glycolaldehyde + H2O + H+ + Sulfite  (cytoplasm)
   Genes: 469608.3.peg.2058 or 469608.3.peg.3076 or 469608.3.peg.580

5. FMNH2-dependent monooxygenase (methanesulfonate) (FDMO2), EC 1.14.14.34, 1.14.14.5, 1.14.14.
   Reduced FMN + methanesulfonate + O2 -> formaldehyde + FMN + H2O + H+ + Sulfite  (cytoplasm)
   Genes: 469608.3.peg.2058 or 469608.3.peg.3076 or 469608.3.peg.580

6. FMNH2-dependent monooxygenase (ethanesulfonate) (FDMO3)
   ethanesulfonate + Reduced FMN + O2 -> Acetaldehyde + FMN + H2O + H+ + Sulfite  (cytoplasm)
   Genes: 469608.3.peg.2058 or 469608.3.peg.3076 or 469608.3.peg.580

7. FMNH2-dependent monooxygenase (butanesulfonate) (FDMO4), EC 1.14.14.5
   butanesulfonate + Reduced FMN + O2 -> Butanal + FMN + H2O + H+ + Sulfite  (cytoplasm)
   Genes: 469608.3.peg.2058 or 469608.3.peg.3076 or 469608.3.peg.580

8. FMN-dependent monooxygenase (hexanesulfonate) (FDMO5)
   Reduced FMN + hexanesulfonate + O2 -> FMN + H2O + H+ + hexanal + Sulfite  (cytoplasm)
   Genes: 469608.3.peg.2058 or 469608.3.peg.3076 or 469608.3.peg.580

9. FMNH2-dependent monooxygenase (sulfoacetate) (FDMO6)
   Reduced FMN + O2 + sulfoacetate -> FMN + glyoxylate + H2O + H+ + Sulfite  (cytoplasm)
   Genes: 469608.3.peg.2058 or 469608.3.peg.3076 or 469608.3.peg.580

10. frdo (FRDO), EC 1.18.1.2
   Reduced ferredoxin + NADP+ -> Oxidized ferredoxin + H+ + NADPH  (cytoplasm)
   Genes: 469608.3.peg.3593

11. hydrogenase (ubiquinone-8: 2 protons), periplasmatic (HYD1pp)
   Hydrogen [cytoplasm] + 2 H+ [cytoplasm] + Ubiquinone-8 [cytoplasm] -> 2 H+ [periplasm] + Ubiquinol-8 [cytoplasm]

12. NADH dehydrogenase (ubiquinone-8 ) (NADH5), EC 1.6.5.3
   H+ + NADH + Ubiquinone-8 -> NAD+ + Ubiquinol-8  (cytoplasm)
   Genes: 469608.3.peg.2251

13. NADH dehydrogenase (ubiquinone-8 & 3.5 protons), periplasmatic (NADH6pp)
   4.5 H+ [cytoplasm] + NADH [cytoplasm] + Ubiquinone-8 [cytoplasm] -> 3.5 H+ [periplasm] + NAD+ [cytoplasm] + Ubiquinol-8 [cytoplasm]

14. Nitrate reductase (Ubiquinol-8), periplasmatic (NO3R1pp)
   2 H+ [cytoplasm] + Nitrate [cytoplasm] + Ubiquinol-8 [cytoplasm] -> H2O [cytoplasm] + 2 H+ [periplasm] + Nitrite [cytoplasm] + Ubiquinone-8 [cytoplasm]

15. nitrite Reductase (NADH) (NTRIR2x), EC 1.7.1.15
   5 H+ + 3 NADH + Nitrite -> 2 H2O + 3 NAD+ + Ammonium  (cytoplasm)
   Genes: 469608.3.3850_52.peg or 469608.3.3851_50.peg or 469608.3.464_49_52.peg or 469608.3.464_49_52.peg

16. Nitrite reductase (NADP) (NTRIR2y), EC 1.7.1.4
   5 H+ + 3 NADPH + Nitrite -> 2 H2O + 3 NADP+ + Ammonium  (cytoplasm)
   Genes: 469608.3.3850_52.peg or 469608.3.3851_50.peg or 469608.3.464_49_52.peg or 469608.3.464_49_52.peg

17. Cytochrome oxidase, proton pump (Menaquinol), periplasmatic (CYOmqpp)
   4 H+ [cytoplasm] + Menaquinol 8 [cytoplasm] + 0.5 O2 [cytoplasm] -> H2O [cytoplasm] + 4 H+ [periplasm] + Menaquinone 8 [cytoplasm]

18. NADH dehydrogenase (menaquinone-8 & 0 protons) (NADH10), EC 1.6.5.3
   H+ + Menaquinone 8 + NADH -> Menaquinol 8 + NAD+  (cytoplasm)
   Genes: 469608.3.peg.2251

19. cytochrome oxidase bd (menaquinol-8: 2 protons), periplasmatic (CYTBD2pp)
   2 H+ [cytoplasm] + Menaquinol 8 [cytoplasm] + 0.5 O2 [cytoplasm] -> H2O [cytoplasm] + 2 H+ [periplasm] + Menaquinone 8 [cytoplasm]

20. Dimethyl sulfoxide reductase (Menaquinol 8) (DMSOR1), EC 1.8.5.3
   Dimethyl sulfoxide + Menaquinol 8 -> Dimethyl sulfide + H2O + Menaquinone 8  (cytoplasm)
   Genes: (469608.3.peg.1320 and 469608.3.peg.1321 and 469608.3.peg.1322) or (469608.3.peg.2022 and 469608.3.peg.2023 and 469608.3.peg.2024)

21. Dimethyl sulfoxide reductase (Menaquinol), periplasmatic (DMSORmqpp)
   Dimethyl sulfoxide [periplasm] + Menaquinol 8 [cytoplasm] -> Dimethyl sulfide [periplasm] + H2O [periplasm] + Menaquinone 8 [cytoplasm]

22. Nitrate reductase (Menaquinol-8), periplasmatic (NO3R2pp)
   2 H+ [cytoplasm] + Menaquinol 8 [cytoplasm] + Nitrate [cytoplasm] -> H2O [cytoplasm] + 2 H+ [periplasm] + Menaquinone 8 [cytoplasm] + Nitrite [cytoplasm]

23. Trimethylamine N-oxide reductase (menaquinol 8) (TMAOR1), EC 1.6.6.9
   H+ + Menaquinol 8 + Trimethylamine N-oxide -> H2O + Menaquinone 8 + trimethylamine  (cytoplasm)
   Genes: (469608.3.peg.1320 and 469608.3.peg.1321 and 469608.3.peg.1322) or (469608.3.peg.2022 and 469608.3.peg.2023 and 469608.3.peg.2024)

24. Dimethyl sulfoxide reductase (Demethylmenaquinol 8) (DMSOR2), EC 1.8.5.3
   2-Demethylmenaquinol 8 + Dimethyl sulfoxide -> 2-Demethylmenaquinone 8 + Dimethyl sulfide + H2O  (cytoplasm)
   Genes: (469608.3.peg.1320 and 469608.3.peg.1321 and 469608.3.peg.1322) or (469608.3.peg.2022 and 469608.3.peg.2023 and 469608.3.peg.2024)

25. NADH dehydrogenase (demethylmenaquinone-8 & 0 protons) (NADH9), EC 1.6.5.3
   2-Demethylmenaquinone 8 + H+ + NADH -> 2-Demethylmenaquinol 8 + NAD+  (cytoplasm)
   Genes: 469608.3.peg.2251

26. Dimethyl sulfoxide reductase (2-demethylmenaquinone), periplasmatic (DMSORdmqpp)
   2-Demethylmenaquinol 8 [cytoplasm] + Dimethyl sulfoxide [periplasm] -> 2-Demethylmenaquinone 8 [cytoplasm] + Dimethyl sulfide [periplasm] + H2O [periplasm]

27. Trimethylamine N-oxide reductase (demethylmenaquinol 8) (TMAOR2), EC 1.6.6.9
   2-Demethylmenaquinol 8 + H+ + Trimethylamine N-oxide -> 2-Demethylmenaquinone 8 + H2O + trimethylamine  (cytoplasm)
   Genes: (469608.3.peg.1320 and 469608.3.peg.1321 and 469608.3.peg.1322) or (469608.3.peg.2022 and 469608.3.peg.2023 and 469608.3.peg.2024)

Genes: 469608.3.peg.1320, 469608.3.peg.1321, 469608.3.peg.1322, 469608.3.peg.2022, 469608.3.peg.2023, 469608.3.peg.2024, 469608.3.peg.2058, 469608.3.peg.3076, 469608.3.peg.580, 469608.3.peg.3593, 469608.3.peg.2251, 469608.3.3850_52.peg, 469608.3.3851_50.peg, 469608.3.464_49_52.peg